Transport, Outer Membrane Porin in Liberibacter crescens BT 1
Subsystem of EMBL GEMs Liberibacter crescens BT 1, a genome-scale metabolic model of Liberibacter crescens BT 1. It holds 61 reactions and 3 genes.
The model file names no subsystems; reactions are grouped by the subsystem or pathway that their identifiers have in BiGG, VMH, KEGG or MetaCyc, so a group may be only a fragment of its pathway.

- L-alanine-D-glutamate-meso-2,6-diaminoheptanedioate [extracellular space] <-> L-alanine-D-glutamate-meso-2,6-diaminoheptanedioate [periplasm]. LalaDgluMdap (tripeptide) transport via diffusion (extracellular to periplasm), no gene assigned.
- L-alanine-D-glutamate-meso-2,6-diaminoheptanedioate-D-alanine [extracellular space] <-> L-alanine-D-glutamate-meso-2,6-diaminoheptanedioate-D-alanine [periplasm]. LalaDgluMdapDala (pentapeptide) transport via diffusion (extracellular to periplasm), no gene assigned.
- Acetate [extracellular space] <-> Acetate [periplasm]. Acetate transport via diffusion (extracellular to periplasm), encoded by WP_015273077.1.
- D-Alanyl-D-alanine [extracellular space] <-> D-Alanyl-D-alanine [periplasm]. D-alanyl-D-alanine (DalaDala) transport via diffusion (extracellular to periplasm), no gene assigned.
- L-Alanine [extracellular space] <-> L-Alanine [periplasm]. L-alanine transport via diffusion (extracellular to periplasm), no gene assigned.
- N-Acetyl-D-glucosamine(anhydrous)N-Acetylmuramic acid [extracellular space] <-> N-Acetyl-D-glucosamine(anhydrous)N-Acetylmuramic acid [periplasm]. GlcNAc-anhMurNAc transport via diffusion (extracellular to periplasm), no gene assigned.
- L-Arginine [extracellular space] <-> L-Arginine [periplasm]. L-arginine transport via diffusion (extracellular to periplasm), no gene assigned.
- L-Aspartate [extracellular space] <-> L-Aspartate [periplasm]. L-aspartate transport via diffusion (extracellular to periplasm), no gene assigned.
- Butyrate (n-C4:0) [extracellular space] <-> Butyrate (n-C4:0) [periplasm]. Butyrate transport via diffusion (extracellular to periplasm), encoded by WP_015273077.1.
- Calcium [extracellular space] <-> Calcium [periplasm]. Calcium (Ca+2) transport via diffusion (extracellular to periplasm) (EC 3.6.3.8), encoded by WP_015273077.1.
- Cadmium [extracellular space] <-> Cadmium [periplasm]. Cadmium (Cd+2) transport via diffusion (extracellular to periplasm), encoded by WP_015273077.1.
- Chloride [extracellular space] <-> Chloride [periplasm]. Chloride (Cl-1) transport via diffusion (extracellular to periplasm), encoded by WP_015273077.1.
- CO2 [extracellular space] <-> CO2 [periplasm]. CO2 transport via diffusion (extracellular to periplasm), encoded by WP_015273077.1.
- Co2+ [extracellular space] <-> Co2+ [periplasm]. Cobalt (Co+2) transport via diffusion (extracellular to periplasm), encoded by WP_015273077.1.
- Cu2+ [extracellular space] <-> Cu2+ [periplasm]. Copper (Cu+2) transport via diffusion (extracellular to periplasm), encoded by WP_015273077.1.
- Cu+ [extracellular space] <-> Cu+ [periplasm]. Copper (Cu+1) transport via diffusion (extracellular to periplasm), encoded by WP_015273077.1.
- L-Cysteine [extracellular space] <-> L-Cysteine [periplasm]. L-cysteine transport via diffusion (extracellular to periplasm), no gene assigned.
- D-Alanine [extracellular space] <-> D-Alanine [periplasm]. D-Alanine transport via diffusion (extracellular to periplasm), no gene assigned.
- Ethanol [extracellular space] <-> Ethanol [periplasm]. Ethanol transport via diffusion (extracellular to periplasm), encoded by WP_015273077.1.
- Fe2+ [extracellular space] <-> Fe2+ [periplasm]. Iron (II) transport via diffusion (extracellular to periplasm), encoded by WP_015273077.1.
- Fe3+ [extracellular space] <-> Fe3+ [periplasm]. Iron (III) transport via diffusion (extracellular to periplasm), encoded by WP_015273077.1.
- Formate [extracellular space] <-> Formate [periplasm]. Formate transport via diffusion (extracellular to periplasm), encoded by WP_015273077.1.
- Fumarate [extracellular space] <-> Fumarate [periplasm]. Fumarate transport via diffusion (extracellular to periplasm), no gene assigned.
- Glycerophosphoglycerol [extracellular space] <-> Glycerophosphoglycerol [periplasm]. Glycerophoglycerol transport via diffusion (extracellular to periplasm), no gene assigned.
- D-Glucuronate [extracellular space] <-> D-Glucuronate [periplasm]. D-glucuronat transport via diffusion (extracellular to periplasm), encoded by WP_015273077.1.
- Glycine betaine [extracellular space] <-> Glycine betaine [periplasm]. Glycine betaine transport via diffusion (extracellular to periplasm), no gene assigned.
- Glycerol [extracellular space] <-> Glycerol [periplasm]. Glycerol transport via diffusion (extracellular to periplasm), encoded by WP_015273077.1.
- Glycine [extracellular space] <-> Glycine [periplasm]. Glycine transport via diffusion (extracellular to periplasm), no gene assigned.
- H2O [extracellular space] <-> H2O [periplasm]. H2O transport via diffusion (extracellular to periplasm), encoded by WP_015272770.1 or WP_015273077.1 or WP_015273275.1 (can also be spontaneous).
- Hydrogen sulfide [extracellular space] <-> Hydrogen sulfide [periplasm]. H2s transport via diffusion (extracellular to periplasm), no gene assigned.
- H2 [extracellular space] <-> H2 [periplasm]. Hydrogen transport via diffusion (extracellular to periplasm), encoded by WP_015273077.1.
- L-Histidine [extracellular space] <-> L-Histidine [periplasm]. L-histidine transport via diffusion (extracellular to periplasm), no gene assigned.
- H+ [extracellular space] <-> H+ [periplasm]. Proton transport via diffusion (extracellular to periplasm), encoded by WP_015273077.1.
- L-Isoleucine [extracellular space] <-> L-Isoleucine [periplasm]. L-isoleucine transport via diffusion (extracellular to periplasm), encoded by WP_015273077.1.
- Potassium [extracellular space] <-> Potassium [periplasm]. Potassium transport via diffusion (extracellular to periplasm), encoded by WP_015273077.1.
- L-Leucine [extracellular space] <-> L-Leucine [periplasm]. L-leucine transport via diffusion (extracellular to periplasm), encoded by WP_015273077.1.
- D-Malate [extracellular space] <-> D-Malate [periplasm]. D-Malate transport via diffusion (extracellular to periplasm), no gene assigned.
- L-Malate [extracellular space] <-> L-Malate [periplasm]. Malate transport via diffusion (extracellular to periplasm), no gene assigned.
- Methanol [extracellular space] <-> Methanol [periplasm]. Methanol transport via diffusion (extracellular to periplasm), encoded by WP_015273077.1.
- L-Methionine [extracellular space] <-> L-Methionine [periplasm]. L-methionine transport via diffusion (extracellular to periplasm), no gene assigned.
- Magnesium [extracellular space] <-> Magnesium [periplasm]. Magnesium (Mg+2) transport via diffusion (extracellular to periplasm), encoded by WP_015273077.1.
- Mn2+ [extracellular space] <-> Mn2+ [periplasm]. Manganese (Mn+2) transport via diffusion (extracellular to periplasm), encoded by WP_015273077.1.
- Sodium [extracellular space] <-> Sodium [periplasm]. Sodium transport via diffusion (extracellular to periplasm), encoded by WP_015273077.1.
- Ammonium [extracellular space] <-> Ammonium [periplasm]. Ammonia transport via diffusion (extracellular to periplasm), encoded by WP_015273077.1 (can also be spontaneous).
- Nickel [extracellular space] <-> Nickel [periplasm]. Nickel transport via diffusion (extracellular to periplasm), encoded by WP_015273077.1.
- Nitrite [extracellular space] <-> Nitrite [periplasm]. Nitrite transport via diffusion (extracellular to periplasm), encoded by WP_015273077.1.
- Nitrate [extracellular space] <-> Nitrate [periplasm]. Nitrate transport via diffusion (extracellular to periplasm), encoded by WP_015273077.1.
- Oxaloacetate [extracellular space] <-> Oxaloacetate [periplasm]. Oxaloacetate transport via diffusion extracellular to periplasm (EC 5.3.2.2), no gene assigned.
- Orotate [extracellular space] <-> Orotate [periplasm]. Orotate transport via diffusion (extracellular to periplasm), no gene assigned.
- Phosphate [extracellular space] <-> Phosphate [periplasm]. Phosphate transport via diffusion (extracellular to periplasm), encoded by WP_015273077.1.
- Propionate (n-C3:0) [extracellular space] <-> Propionate (n-C3:0) [periplasm]. Propionate transport via diffusion, encoded by WP_015273077.1.
- Pyruvate [extracellular space] <-> Pyruvate [periplasm]. Pyruvate transport via diffusion (extracellular to periplasm), encoded by WP_015273077.1.
- Shikimate [extracellular space] <-> Shikimate [periplasm]. Shikimate transport via diffusion (extracellular to periplasm), no gene assigned.
- Sulfite [extracellular space] <-> Sulfite [periplasm]. Sulfite transport via diffusion (extracellular to periplasm), encoded by WP_015273077.1.
- Sulfate [extracellular space] <-> Sulfate [periplasm]. Sulfate transport via diffusion (extracellular to periplasm), encoded by WP_015273077.1.
- Succinate [extracellular space] <-> Succinate [periplasm]. Succinate transport via diffusion (extracellular to periplasm), no gene assigned.
- D-tartrate [extracellular space] <-> D-tartrate [periplasm]. D-tartrate transport via diffusion (extracellular to periplasm), no gene assigned.
- L-Threonine [extracellular space] <-> L-Threonine [periplasm]. L-threonine transport via diffusion (extracellular to periplasm), no gene assigned.
- Thiosulfate [extracellular space] <-> Thiosulfate [periplasm]. Thiosulfate transport via diffusion (extracellular to periplasm), encoded by WP_015273077.1.
- L-Valine [extracellular space] <-> L-Valine [periplasm]. L-valine transport via diffusion (extracellular to periplasm), encoded by WP_015273077.1.
- Zinc [extracellular space] <-> Zinc [periplasm]. Zinc (Zn+2) transport via diffusion (extracellular to periplasm), encoded by WP_015273077.1.

Genes: WP_015273077.1, WP_015272770.1, WP_015273275.1